# Glutathione metabolism - Caloenas nicobarica (Nicobar pigeon)
KEGG pathway cnic00480
Organism: Caloenas nicobarica (Nicobar pigeon) (Eukaryotes > Animals > Birds > other Neoaves)
Projected from a reference pathway through KEGG orthologs, so not all of it need apply to this organism.
Only part of this genome's gene assignments is listed here.
Class: Metabolism > Metabolism of other amino acids

## Glutathione biosynthesis, glutamate => glutathione (module M00118, complete in this genome)
Step 1: L-Glutamate => gamma-L-Glutamyl-L-cysteine. ATP + L-Glutamate + L-Cysteine <=> ADP + Orthophosphate + gamma-L-Glutamyl-L-cysteine (R00894, EC 6.3.2.2). Catalysed by glutamate---cysteine ligase catalytic subunit: GCLC (135986738); glutamate---cysteine ligase regulatory subunit: GCLM (136002024).
Step 2: gamma-L-Glutamyl-L-cysteine => Glutathione. ATP + gamma-L-Glutamyl-L-cysteine + Glycine <=> ADP + Orthophosphate + Glutathione (R00497, EC 6.3.2.3). Catalysed by glutathione synthase: GSS (135994732).

## Further reactions
  gamma-L-Glutamyl-L-cysteine => L-Cysteine + 5-Oxoproline. gamma-L-Glutamyl-L-cysteine <=> 5-Oxoproline + L-Cysteine (R02743, EC 4.3.2.9). Catalysed by gamma-glutamylcyclotransferase: GGCT (135985613).
  5-Oxoproline => L-Glutamate. ATP + 5-Oxoproline + 2 H2O <=> ADP + Orthophosphate + L-Glutamate (R00251, EC 3.5.2.9). Catalysed by 5-oxoprolinase (ATP-hydrolysing): OPLAH (135985140).
  NADPH + Glutathione disulfide => NADP+ + Glutathione. 2 Glutathione + NADP+ <=> Glutathione disulfide + NADPH + H+ (R00115, EC 1.8.1.7). Catalysed by glutathione reductase (NADPH): GSR (135988049).
  Glutathione => Glutathione disulfide. Hydrogen peroxide + 2 Glutathione <=> Glutathione disulfide + 2 H2O (R00274, EC 1.11.1.9). Catalysed by glutathione peroxidase: GPX2 (135989609), GPX1 (135992975), GPX3 (135994109), GPX8 (136002009), GPX7 (136002165).
  Glutathione => Cys-Gly + L-Glutamate. Glutathione + H2O <=> Cys-Gly + L-Glutamate (R00494, EC 3.4.19.13). Catalysed by gamma-glutamyltranspeptidase / glutathione hydrolase: GGT7 (135994872); gamma-glutamyltranspeptidase / glutathione hydrolase / leukotriene-C4 hydrolase: GGT1 (135995215), GGT5 (135995413).
  Cys-Gly => Glycine + L-Cysteine. Cys-Gly + H2O <=> L-Cysteine + Glycine (R00899, EC 3.4.11.1, 3.4.11.2). Catalysed by aminopeptidase N: ANPEP (135992390); cytosol aminopeptidase: LAP3 (135988131).
  Glutathione + L-Amino acid => (5-L-Glutamyl)-L-amino acid + Cys-Gly. Glutathione + L-Amino acid <=> Cys-Gly + (5-L-Glutamyl)-L-amino acid (R01262, EC 2.3.2.2). Catalysed by gamma-glutamyltranspeptidase / glutathione hydrolase: GGT7; gamma-glutamyltranspeptidase / glutathione hydrolase / leukotriene-C4 hydrolase: GGT1, GGT5.
  (5-L-Glutamyl)-L-amino acid <=> 5-Oxoproline + L-Amino acid (R03749, EC 4.3.2.9). Catalysed by gamma-glutamylcyclotransferase: GGCT.
  Glutathione => Glutathione disulfide. Insulin + 2 Glutathione <=> Reduced insulin + Glutathione disulfide (R02824, EC 1.8.4.2). Catalysed by protein-disulfide reductase (glutathione): TXNDC12 (136002011).
  Glutathione => Glutathione disulfide. Lipid hydroperoxide + 2 Glutathione <=> Lipid + Glutathione disulfide + 2 H2O (R03167, EC 1.11.1.12). Catalysed by phospholipid-hydroperoxide glutathione peroxidase: GPX4 (135999137).
  RX + Glutathione => R-S-Glutathione. RX + Glutathione <=> Halide + R-S-Glutathione (R03522, EC 2.5.1.18). Catalysed by prostaglandin-H2 D-isomerase / glutathione transferase: HPGDS (135988632); glutathione S-transferase kappa 1: GSTK1 (135984489); glutathione transferase: LANCL1 (135990262).
  R-S-Glutathione => R-S-Cysteinylglycine + L-Glutamate. R-S-Glutathione + H2O <=> R-S-Cysteinylglycine + L-Glutamate (R03916, EC 2.3.2.2). Catalysed by gamma-glutamyltranspeptidase / glutathione hydrolase: GGT7; gamma-glutamyltranspeptidase / glutathione hydrolase / leukotriene-C4 hydrolase: GGT1, GGT5.
  R-S-Cysteinylglycine => S-Substituted L-cysteine + Glycine. R-S-Cysteinylglycine + H2O <=> S-Substituted L-cysteine + Glycine (R04951, EC 3.4.11.1, 3.4.11.2). Catalysed by aminopeptidase N: ANPEP; cytosol aminopeptidase: LAP3.
  Glutathione => Glutathione disulfide. Protein dithiol + Glutathione disulfide <=> Protein disulfide + 2 Glutathione (R03915, EC 1.8.4.2). Catalysed by protein-disulfide reductase (glutathione): TXNDC12.
  Glutathione <=> Cys-Gly + 5-Oxoproline (R11861, EC 4.3.2.7). Catalysed by glutathione-specific gamma-glutamylcyclotransferase: CHAC2 (135987486), CHAC1 (135989894).
  Glutathione => Glutathione disulfide. 2 Glutathione + ROOH <=> Glutathione disulfide + H2O + ROH (R12578, EC 1.11.1.27). Catalysed by peroxiredoxin 6: PRDX6 (135996728).
  Spermidine => Spermine. S-Adenosylmethioninamine + Spermidine <=> 5'-Methylthioadenosine + Spermine (R02869, EC 2.5.1.22). Catalysed by spermine synthase: SMS (135994385).
  Tryparedoxin => Tryparedoxin disulfide. 2'-Deoxyribonucleoside diphosphate + Tryparedoxin disulfide + H2O <=> Ribonucleoside diphosphate + Tryparedoxin (R08363, EC 1.17.4.1). Catalysed by ribonucleoside-diphosphate reductase subunit M1: RRM1 (135999001); ribonucleoside-diphosphate reductase subunit M2: RRM2B (135985231), RRM2 (135987244).
  Trypanothione => Trypanothione disulfide. 2'-Deoxyribonucleoside diphosphate + Trypanothione disulfide + H2O <=> Ribonucleoside diphosphate + Trypanothione (R08364, EC 1.17.4.1). Catalysed by ribonucleoside-diphosphate reductase subunit M1: RRM1; ribonucleoside-diphosphate reductase subunit M2: RRM2B, RRM2.
  NADP+ => NADPH. Isocitrate + NADP+ <=> 2-Oxoglutarate + CO2 + NADPH + H+ (R00267, EC 1.1.1.42). Catalysed by isocitrate dehydrogenase: IDH1 (135990198), IDH2 (135992494).
  NADP+ => NADPH. 6-Phospho-D-gluconate + NADP+ <=> D-Ribulose 5-phosphate + CO2 + NADPH + H+ (R01528, EC 1.1.1.44). Catalysed by 6-phosphogluconate dehydrogenase: PGD (135997485).
  NADP+ => NADPH. beta-D-Glucose 6-phosphate + NADP+ <=> D-Glucono-1,5-lactone 6-phosphate + NADPH + H+ (R02736, EC 1.1.1.363, 1.1.1.49). Catalysed by glucose-6-phosphate 1-dehydrogenase: G6PD (135999639).
  L-Ornithine => Putrescine. L-Ornithine <=> Putrescine + CO2 (R00670, EC 4.1.1.17). Catalysed by ornithine decarboxylase: ODC1 (135986617).
  Putrescine => Spermidine. S-Adenosylmethioninamine + Putrescine <=> 5'-Methylthioadenosine + Spermidine (R01920, EC 2.5.1.16). Catalysed by spermidine synthase: SRM (135997458).
  Cadaverine => Aminopropylcadaverine. S-Adenosylmethioninamine + Cadaverine <=> 5'-Methylthioadenosine + Aminopropylcadaverine (R08359, EC 2.5.1.16). Catalysed by spermidine synthase: SRM.

## Modules complete in this genome
  Glutathione biosynthesis, glutamate => glutathione (M00118)
